One subsystem of AGORA2 Prevotellaceae bacterium Marseille P2826, a genome-scale metabolic model of Prevotellaceae bacterium Marseille P2826, version 2.01: 7 reactions and 5 genes.
Reactions are grouped by the subsystem they have in other AGORA2 strains.

- H2O + IMP → Inosine + phosphate in the cytoplasm. 5-Nucleotidase (IMP) (EC 3.1.3.5, 3.1.3.99), encoded by BQ2633_RS01265 or BQ2633_RS10185.
- Inosine + phosphate ⇌ Hypoxanthine + alpha-D-Ribose 1-phosphate in the cytoplasm. Purine-Nucleoside Phosphorylase (Inosine) (EC 2.4.2.1, 2.4.2.15), encoded by BQ2633_RS02210 or BQ2633_RS00470.
- Deoxyinosine + phosphate ⇌ 2-Deoxy-D-ribose 1-phosphate + Hypoxanthine in the cytoplasm. Purine-Nucleoside Phosphorylase (Deoxyinosine) (EC 2.4.2.1, 2.4.2.4), encoded by BQ2633_RS00470 or BQ2633_RS02210.
- 2-deoxyadenosine + phosphate ⇌ 2-Deoxy-D-ribose 1-phosphate + Adenine in the cytoplasm. Purine-Nucleoside Phosphorylase (Deoxyadenosine) (EC 2.4.2.1), encoded by BQ2633_RS02210 or BQ2633_RS00470.
- Deoxyguanosine + phosphate ⇌ 2-Deoxy-D-ribose 1-phosphate + Guanine in the cytoplasm. Purine-Nucleoside Phosphorylase (Deoxyguanosine) (EC 2.4.2.1, 2.4.2.4), encoded by BQ2633_RS02210 or BQ2633_RS00470.
- Guanosine + phosphate ⇌ Guanine + alpha-D-Ribose 1-phosphate in the cytoplasm. Purine-Nucleoside Phosphorylase (Guanosine) (EC 2.4.2.1, 2.4.2.15), encoded by BQ2633_RS00470 or BQ2633_RS02210.
- GTP + H2O → GMP + H+ + Diphosphate in the cytoplasm. Guanosine 5-Triphosphate Pyrophosphohydrolase (EC 3.6.1.19), encoded by BQ2633_RS00740.

Genes: BQ2633_RS01265, BQ2633_RS10185, BQ2633_RS02210, BQ2633_RS00470, BQ2633_RS00740

Subsystem: Purine catabolism